One subsystem of 28087.13 (emmamglass/ProbioticsAndWomensHealth), a genome-scale metabolic model of Legionella sainthelensi: 20 reactions and 30 genes.
The model file names no subsystems; reactions are grouped by the subsystem or pathway that their identifiers have in BiGG, VMH, KEGG or MetaCyc, so a group may be only a fragment of its pathway.
Gene identifiers with a prefix, such as thap:FNC98_12040, appear to be sequence matches in KEGG and can belong to other species.

reaction | equation | compartment | EC | gene rule | PMID
NAD diphosphatase | NAD + H2O → Nicotinamide ribonucleotide + AMP + 2 H+ | cytosol | 3.6.1.22, 3.6.1.9 | thap:FNC98_12040 or lsh:CAB17_01640 | -
Nicotinamide ribonucleotide phosphohydrolase | H2O + Nicotinamide ribonucleotide ⇌ N-Ribosylnicotinamide + Phosphate | cytosol | 3.1.3.5 | bana:BARAN1_0251 or lsh:CAB17_09915 or mdv:C5Q96_06450 or pcay:FRD00_28655 | -
N-ribosylnicotinamide ribohydrolase | H2O + N-Ribosylnicotinamide → beta-D-Ribofuranose + H+ + Nicotinamide | cytosol | 3.2.2.-, 3.2.2.1 | cek:D0B88_01565 | -
Nicotinamidase | Nicotinamide + H2O ⇌ NH3 + Niacin | cytosol | 3.5.1.19, 3.5.1.4 | lsh:CAB17_08240 or tlt:OCC_10179 | -
Nicotinate Phosphoribosyltransferase | PPi + Nicotinate ribonucleotide ⇌ PRPP + Niacin | cytosol | 2.4.2.11 | lsh:CAB17_08245 or aaxa:NCTC10138_01451 | -
N-Ribosylnicotinamide ribohydrolase | N-Ribosylnicotinamide + H2O ⇌ H+ + D-Ribose + Nicotinamide | cytosol | 3.2.2.1 | - | -
Nicotinamide-D-ribonucleotide amidohydrolase | H2O + Nicotinamide ribonucleotide ⇌ NH3 + Nicotinate ribonucleotide | cytosol | 3.5.1.42 | lsh:CAB17_09775 or lcd:clem_05190 | -
Deamino-NAD+ nucleotidohydrolase | Deamido-NAD + H2O ⇌ Nicotinate ribonucleotide + AMP + 2 H+ | cytosol | 3.6.1.22, 3.6.1.9 | thap:FNC98_12040 or lsh:CAB17_01640 | -
Nicotinate D-ribonucleotide phosphohydrolase | H2O + Nicotinate ribonucleotide → Nicotinate D-ribonucleoside + Phosphate | cytosol | 3.1.3.5 | bana:BARAN1_0251 or lsh:CAB17_09915 or mdv:C5Q96_06450 or pcay:FRD00_28655 | -
Atp:Nicotinamide-Nucleotide Adenylyltransferase, Nucleus | ATP + Nicotinate ribonucleotide → PPi + Deamido-NAD | cytosol | 2.7.7.1, 2.7.7.18 | mul:MUL_3692 or lsh:CAB17_16975 | -
Nad(+) Synthase (Glutamine-Hydrolysing) | H2O + ATP + L-Glutamine + Deamido-NAD → NAD + PPi + AMP + L-Glutamate + 2 H+ | cytosol | 6.3.5.1 | lsh:CAB17_08500 or lhk:LHK_01269 | -
Atp:Nicotinamide-Nucleotide Adenylyltransferase, Nucleus | ATP + Nicotinamide ribonucleotide ⇌ NAD + PPi | cytosol | 2.7.7.1, 2.7.7.18 | mul:MUL_3692 or lsh:CAB17_16975 | -
N-Formylmaleamic Acid Amidohydrolase | N-Formyl maleamic acid + H2O ⇌ Maleamate + Formate + H+ | cytosol | 3.5.1.106 | sng:SNE_A16390 | -
L-Aspartate Oxidase | O2 + L-Aspartate → H2O2 + Iminoaspartate | cytosol | 1.4.3.16 | lsh:CAB17_15660 | -
Quinolinate Synthase | Glycerone-phosphate + Iminoaspartate → Quinolinate + 2 H2O + Phosphate + H+ | cytosol | 2.5.1.72 | saga:M5M_19155 or lsh:CAB17_15665 | -
Nad(P)(+) Transhydrogenase (B-Specific) | NAD + NADPH ⇌ NADH + NADP | cytosol | 1.6.1.1, 1.6.1.2, 1.6.1.3 | lsh:CAB17_17650 or lsh:CAB17_17640 or lsh:CAB17_17645 or lsh:CAB17_02555 | -
2,3-Dimethylmalate pyruvate-lyase | 2,3-Dimethylmalate ⇌ Pyruvate + Propionate | cytosol | 4.1.3.32 | dfl:DFE_2439 or dto:TOL2_C32170 | -
Rxnbwi-19.X | ATP + NAD ⇌ NADP + ADP + H+ | cytosol | 2.7.1.23 | lsh:CAB17_05315 | -
2,6-dihydroxypseudooxynicotinehydrolase | 2,6-Dihydroxypseudooxynicotine + H2O ⇌ 4-Methylaminobutyrate + H+ + 2,6-Dihydroxypyridine | cytosol | 3.7.1.-, 3.7.1.19 | roa:Pd630_LPD07472 | -
2,6-dihydroxypyridine,NADH:oxygen oxidoreductase (3-hydroxylating) | 2,6-Dihydroxypyridine + NADH + O2 + H+ → 2,3,6-Trihydroxypyridine + H2O + NAD | cytosol | 1.14.13.10 | msa:Mycsm_00621 | -

Subsystem: Nicotinate and nicotinamide metabolism